Organism: Litoreibacter arenae DSM 19593. Proteins placed by automatic annotation (unreviewed entries).

Member: glucosamine-1-phosphate N-acetyltransferase (EC 2.3.1.157); UDP-N-acetylglucosamine diphosphorylase (EC 2.7.7.23). Genes: glmU (thalar_01241, S9RP86)
  alpha-D-glucosamine 1-phosphate + acetyl-CoA = N-acetyl-alpha-D-glucosamine 1-phosphate + CoA + H(+) [RHEA:13725]
  N-acetyl-alpha-D-glucosamine 1-phosphate + UTP + H(+) = UDP-N-acetyl-alpha-D-glucosamine + diphosphate [RHEA:13509]
Member: UDP-3-O-(3-hydroxymyristoyl)glucosamine N-acyltransferase (EC 2.3.1.191). Genes: lpxD (thalar_01876, S9RYL6)
  a UDP-3-O-[(3R)-3-hydroxyacyl]-alpha-D-glucosamine + a (3R)-hydroxyacyl-[ACP] = a UDP-2-N,3-O-bis[(3R)-3-hydroxyacyl]-alpha-D-glucosamine + holo-[ACP] + H(+) [RHEA:53836]

Pathway: LPS lipid A biosynthesis (bacterial outer membrane biogenesis) in Litoreibacter arenae DSM 19593.
